Protein lipoylation via endogenous pathway in Brachybacterium ginsengisoli

Class: Protein modification. Proteins placed by automatic annotation (unreviewed entries).

Sub-pathway: protein N(6)-(lipoyl)lysine from octanoyl-[acyl-carrier-protein]
Step 1 of 2: lipoyl(octanoyl) transferase (EC 2.3.1.181). Genes: lipB (CFK41_08515, A0A291GX85)
  octanoyl-[ACP] + L-lysyl-[protein] = N(6)-octanoyl-L-lysyl-[protein] + holo-[ACP] + H(+) [RHEA:17665]
Step 2 of 2: lipoyl synthase (EC 2.8.1.8). Genes: lipA (CFK41_08510, A0A291GXE3)
  [[Fe-S] cluster scaffold protein carrying a second [4Fe-4S](2+) cluster] + N(6)-octanoyl-L-lysyl-[protein] + 2 oxidized [2Fe-2S]-[ferredoxin] + 2 S-adenosyl-L-methionine + 4 H(+) = [[Fe-S] cluster scaffold protein] + N(6)-[(R)-dihydrolipoyl]-L-lysyl-[protein] + 4 Fe(3+) + 2 hydrogen sulfide + 2 5'-deoxyadenosine + 2 L-methionine + 2 reduced [2Fe-2S]-[ferredoxin] [RHEA:16585]
